# Tryptophan metabolism - Novilysobacter ciconiae
KEGG pathway lcic00380
Organism: Novilysobacter ciconiae (Prokaryotes > Bacteria > other Gammaproteobacteria > Novilysobacter)
Genes are placed on KEGG's reference pathway by orthology. The organism may not use every step.
Only part of this genome's gene assignments is listed here.
Class: Metabolism > Amino acid metabolism

[Tryptophan metabolism, tryptophan => kynurenine => 2-aminomuconate (module M00038, partly present)]
1. L-Tryptophan => L-Formylkynurenine. L-Tryptophan + Oxygen <=> L-Formylkynurenine (R00678, EC 1.13.11.11). Catalysed by tryptophan 2,3-dioxygenase: INQ41_01625.
2. L-Formylkynurenine => L-Kynurenine. Reaction R01959.
3. L-Kynurenine => 3-Hydroxy-L-kynurenine. L-Kynurenine + Oxygen + NADPH + H+ <=> 3-Hydroxy-L-kynurenine + NADP+ + H2O (R01960, EC 1.14.13.9). Catalysed by kynurenine 3-monooxygenase: INQ41_07820.
4. 3-Hydroxy-L-kynurenine => 3-Hydroxyanthranilate. 3-Hydroxy-L-kynurenine + H2O <=> 3-Hydroxyanthranilate + L-Alanine (R02668, EC 3.7.1.3). Catalysed by kynureninase: kynU (INQ41_07815).
5. 3-Hydroxyanthranilate => 2-Amino-3-carboxymuconate semialdehyde. 3-Hydroxyanthranilate + Oxygen <=> 2-Amino-3-carboxymuconate semialdehyde (R02665, EC 1.13.11.6). Catalysed by 3-hydroxyanthranilate 3,4-dioxygenase: INQ41_07805.
6. 2-Amino-3-carboxymuconate semialdehyde => 2-Aminomuconate semialdehyde. 2-Amino-3-carboxymuconate semialdehyde <=> 2-Aminomuconate semialdehyde + CO2 (R04323, EC 4.1.1.45). Catalysed by aminocarboxymuconate-semialdehyde decarboxylase: INQ41_07810.
7. 2-Aminomuconate semialdehyde => 2-Aminomuconate. 2-Aminomuconate semialdehyde + NAD+ + H2O <=> 2-Aminomuconate + H+ + NADH (R03889, EC 1.2.1.32). Catalysed by aminomuconate-semialdehyde/2-hydroxymuconate-6-semialdehyde dehydrogenase: INQ41_07790.

[Further reactions]
* 3-Hydroxyanthranilate => Cinnavalininate. 2 3-Hydroxyanthranilate + 4 Oxygen <=> Cinnavalininate + 2 Superoxide + 2 Hydrogen peroxide + 2 H+ (R02670, EC 1.11.1.6). Catalysed by catalase: INQ41_04985, INQ41_07095, INQ41_11980.
* L-Formylkynurenine => Formylanthranilate. L-Formylkynurenine + H2O <=> Formylanthranilate + L-Alanine (R03936, EC 3.7.1.3). Catalysed by kynureninase: kynU.
* L-Kynurenine => Anthranilate. L-Kynurenine + H2O <=> Anthranilate + L-Alanine (R00987, EC 3.7.1.3). Catalysed by kynureninase: kynU.
* 3-Hydroxykynurenamine => 4,8-Dihydroxyquinoline. 3-Hydroxykynurenamine + Oxygen <=> 4,8-Dihydroxyquinoline + Ammonia + Hydrogen peroxide (R04907, EC 1.4.3.4). Catalysed by monoamine oxidase: INQ41_12685.
* 2-Oxoadipate => Glutaryl-CoA. 2-Oxoadipate + CoA + NAD+ <=> Glutaryl-CoA + CO2 + NADH + H+ (R01933, EC 1.2.1.-). Catalysed by dihydrolipoyl dehydrogenase: INQ41_02260, lpdA (INQ41_07995), lpdA (INQ41_11515); 2-oxoglutarate dehydrogenase E2 component (dihydrolipoamide succinyltransferase): sucB (INQ41_07990).
* Glutaryl-CoA => Crotonoyl-CoA. Glutaryl-CoA + Electron-transferring flavoprotein <=> Crotonoyl-CoA + Reduced electron-transferring flavoprotein + CO2 (R02488, EC 1.3.8.6). Catalysed by glutaryl-CoA dehydrogenase: INQ41_08355, INQ41_12675.
* Crotonoyl-CoA => (S)-3-Hydroxybutanoyl-CoA. (S)-3-Hydroxybutanoyl-CoA <=> Crotonoyl-CoA + H2O (R03026, EC 4.2.1.17). Catalysed by 3-hydroxyacyl-CoA dehydrogenase / enoyl-CoA hydratase / 3-hydroxybutyryl-CoA epimerase: INQ41_09680.
* (S)-3-Hydroxybutanoyl-CoA => Acetoacetyl-CoA. (S)-3-Hydroxybutanoyl-CoA + NAD+ <=> Acetoacetyl-CoA + NADH + H+ (R01975, EC 1.1.1.35). Catalysed by 3-hydroxyacyl-CoA dehydrogenase / enoyl-CoA hydratase / 3-hydroxybutyryl-CoA epimerase: INQ41_09680.
* Acetoacetyl-CoA => Acetyl-CoA. 2 Acetyl-CoA <=> CoA + Acetoacetyl-CoA (R00238, EC 2.3.1.9). Catalysed by acetyl-CoA C-acetyltransferase: INQ41_00435, INQ41_05590.
* 2-Aminomuconate => gamma-Oxalocrotonate. 2-Aminomuconate + H2O <=> gamma-Oxalocrotonate + Ammonia (R03887, EC 3.5.99.5). Catalysed by 2-aminomuconate deaminase: INQ41_07800.
* 5-Hydroxykynurenamine => 4,6-Dihydroxyquinoline. 5-Hydroxykynurenamine + H2O + Oxygen <=> 4,6-Dihydroxyquinoline + Ammonia + Hydrogen peroxide + H2O (R04908, EC 1.4.3.4). Catalysed by monoamine oxidase: INQ41_12685.
* Serotonin => 5-Hydroxyindoleacetaldehyde. Serotonin + H2O + Oxygen <=> 5-Hydroxyindoleacetaldehyde + Ammonia + Hydrogen peroxide (R02908, EC 1.4.3.4). Catalysed by monoamine oxidase: INQ41_12685.
* Tryptamine => Indole-3-acetaldehyde. Tryptamine + H2O + Oxygen <=> Indole-3-acetaldehyde + Ammonia + Hydrogen peroxide (R02173, EC 1.4.3.4). Catalysed by monoamine oxidase: INQ41_12685.
